Organism: Plasmodium falciparum

Inferred computationally, by protein orthology, from the curated human pathway; names of forms and residue numbers follow that pathway's proteins.

Steps in order:

Step 1: RIPK1 binds CHIP
Homologues of RIPK1 + STUB1:STUB1 + Ub:UBE2D3 → RIPK1:STUB1:Ub:UBE2D3
Takes place in: cytosol
Where:
  Homologues of RIPK1 = any of RIPK1 (PF3D7_0623800), RIPK1 (PF3D7_1349300), RIPK1 (pTKL)
  STUB1:STUB1 = complex of 2 STUB1 (PF3D7_0707700)
  Ub:UBE2D3 = complex of Ub-C85-UBE2D1 (PF3D7_1203900), ubiquitin
  Ub-C85-UBE2D1 (PF3D7_1203900): with S-(glycyl)-L-cysteine (Cys-Gly) at 85
  ubiquitin = any of Homologues of RPS27A(1-76), Homologues of UBB(77-152), Homologues of UBB(153-228), Homologues of UBC(1-76), Homologues of UBC(77-152), Homologues of UBC(153-228), Homologues of UBC(229-304), Homologues of UBC(305-380), Homologues of UBC(381-456), Homologues of UBC(457-532), Homologues of UBC(533-608), Homologues of UBC(609-684)
  Homologues of RPS27A(1-76) = any of RPS27A(1-76) (PF3D7_1211800), RPS27A(1-76) homologue Q8ID50
  Homologues of UBB(77-152) = any of UBB(77-152) (PF3D7_1211800), UBB(77-152) homologue Q8ID50
  Homologues of UBB(153-228) = any of UBB(153-228) (PF3D7_1211800), UBB(153-228) homologue Q8ID50
  Homologues of UBC(1-76) = any of RPS27A(1-76) (PF3D7_1211800), RPS27A(1-76) homologue Q8ID50, UBC(1-76) (PF3D7_1313000)
  Homologues of UBC(77-152) = any of UBB(77-152) (PF3D7_1211800), UBB(77-152) homologue Q8ID50, UBC(77-152) (PF3D7_1313000)
  Homologues of UBC(153-228) = any of UBB(153-228) (PF3D7_1211800), UBB(153-228) homologue Q8ID50, UBC(153-228) (PF3D7_1313000)
  Homologues of UBC(229-304) = any of UBC(229-304) (PF3D7_1211800), UBC(229-304) homologue Q8ID50, UBC(229-304) (PF3D7_1313000)
  Homologues of UBC(305-380) = any of UBC(305-380) (PF3D7_1211800), UBC(305-380) homologue Q8ID50, UBC(305-380) (PF3D7_1313000)
  Homologues of UBC(381-456) = any of UBC(381-456) (PF3D7_1211800), UBC(381-456) homologue Q8ID50, UBC(381-456) (PF3D7_1313000)
  Homologues of UBC(457-532) = any of UBC(457-532) (PF3D7_1211800), UBC(457-532) homologue Q8ID50, UBC(457-532) (PF3D7_1313000)
  Homologues of UBC(533-608) = any of UBC(533-608) (PF3D7_1211800), UBC(533-608) homologue Q8ID50, UBC(533-608) (PF3D7_1313000)
  Homologues of UBC(609-684) = any of UBC(609-684) (PF3D7_1211800), UBC(609-684) homologue Q8ID50, UBC(609-684) (PF3D7_1313000)
  RIPK1:STUB1:Ub:UBE2D3 = complex of Homologues of RIPK1, STUB1:STUB1, Ub:UBE2D3
Evidence (PubMed): 26111062, 26900751, 12887920, 29891719, 22017428, 30467385
Followed by: step 2

Step 2: STUB1 ubiquitinates RIPK1 at K571, K604, K627
RIPK1:STUB1:Ub:UBE2D3 → Homologues of K48polyUb-K571,K604,K627-RIPK1 + Ub-C85-UBE2D1 (PF3D7_1203900) + STUB1:STUB1
Takes place in: cytosol
Catalysed by: RIPK1:STUB1:Ub:UBE2D3, ubiquitin-protein transferase activity (active unit: STUB1:STUB1) (EC 6.3.2.19)
Where:
  Homologues of K48polyUb-K571,K604,K627-RIPK1 = any of K48polyUb-K571,K604,K627-RIPK1 (PF3D7_0623800), K48polyUb-K571,K604,K627-RIPK1 (PF3D7_1349300), K48polyUb-K571,K604,K627-RIPK1 (pTKL)
  K48polyUb-K571,K604,K627-RIPK1 (PF3D7_0623800): with ubiquitinylated lysine at 571, ubiquitinylated lysine at 604, ubiquitinylated lysine at 627
  K48polyUb-K571,K604,K627-RIPK1 (PF3D7_1349300): with ubiquitinylated lysine at 571, ubiquitinylated lysine at 604, ubiquitinylated lysine at 627
  K48polyUb-K571,K604,K627-RIPK1 (pTKL): with ubiquitinylated lysine at 571, ubiquitinylated lysine at 604, ubiquitinylated lysine at 627
Evidence (PubMed): 26111062, 26900751, 34912054, 15911628, 12887920, 29891719, 16307917, 22017428, 22427670, 29642005, 30467385

Participating genes (8): PF3D7_0623800, PF3D7_0707700, PF3D7_1203900, PF3D7_1211800, PF3D7_1313000, PF3D7_1349300, Q8ID50, pTKL

These steps make up the pathway: Regulation of TNFR1 signaling
Reactome R-PFA-5357905; GO: regulation of tumor necrosis factor-mediated signaling pathway (GO:0010803)

Part of: TNF signaling

Evidence (PubMed): 22435550, 11432772, 12724336, 16953224, 17440097